AGORA2 Escherichia coli ERR2221113: Purine catabolism
Organism: Escherichia coli ERR2221113
15 reactions and 17 genes.

1. 5aizc decarboxylase, EC 4.1.1.21
   5-amino-1-(5-phospho-D-ribosyl)imidazole-4-carboxylate + H+ -> 5-amino-1-(5-phospho-D-ribosyl)imidazole + CO2  (cytosol)
   Genes: (ERR2221113.contigs.RAST.CDS.658 and ERR2221113.contigs.RAST.CDS.657) or ERR2221113.contigs.RAST.CDS.658 or ERR2221113.contigs.RAST.CDS.657
   MetaNetX MNXR81638

2. Adenosine Deaminase, EC 3.5.4.4
   Adenosine + H2O + H+ -> Inosine + Ammonium  (cytosol)
   Genes: ERR2221113.contigs.RAST.CDS.1355
   Rhea 24411; KEGG R01560; MetaNetX MNXR95432

3. Purine-Nucleoside Phosphorylase (Inosine), EC 2.4.2.1, 2.4.2.15
   Inosine + phosphate <-> Hypoxanthine + alpha-D-Ribose 1-phosphate  (cytosol)
   Genes: ERR2221113.contigs.RAST.CDS.724 or ERR2221113.contigs.RAST.CDS.3213
   Rhea 27649; KEGG R01863; MetaNetX MNXR103347

4. Purine-Nucleoside Phosphorylase (Deoxyinosine), EC 2.4.2.1, 2.4.2.4
   Deoxyinosine + phosphate <-> 2-Deoxy-D-ribose 1-phosphate + Hypoxanthine  (cytosol)
   Genes: ERR2221113.contigs.RAST.CDS.724 or ERR2221113.contigs.RAST.CDS.3213
   Rhea 27753; KEGG R02748; MetaNetX MNXR103348

5. Purine-Nucleoside Phosphorylase (Deoxyadenosine), EC 2.4.2.1
   2-deoxyadenosine + phosphate <-> 2-Deoxy-D-ribose 1-phosphate + Adenine  (cytosol)
   Genes: ERR2221113.contigs.RAST.CDS.724 or ERR2221113.contigs.RAST.CDS.3213
   Rhea 27745; KEGG R02557; MetaNetX MNXR103344

6. Purine-Nucleoside Phosphorylase (Deoxyguanosine), EC 2.4.2.1, 2.4.2.4
   Deoxyguanosine + phosphate <-> 2-Deoxy-D-ribose 1-phosphate + Guanine  (cytosol)
   Genes: ERR2221113.contigs.RAST.CDS.724 or ERR2221113.contigs.RAST.CDS.3213
   Rhea 27741; KEGG R01969; MetaNetX MNXR103346

7. Guanine Deaminase, EC 3.5.4.3
   Guanine + H2O + H+ -> Ammonium + Xanthine  (cytosol)
   Genes: ERR2221113.contigs.RAST.CDS.4563
   Rhea 14668; KEGG R01676; MetaNetX MNXR100464

8. Xanthine phosphoribosyltransferase, reversible, EC 2.4.2.22, 2.4.2.8
   Diphosphate + Xanthosine 5-phosphate <-> 5-Phospho-alpha-D-ribose 1-diphosphate + Xanthine  (cytosol)
   Genes: ERR2221113.contigs.RAST.CDS.4875 or ERR2221113.contigs.RAST.CDS.3831
   MetaNetX MNXR70076

9. Xanthine:NAD+ Oxidoreductase, EC 1.17.1.4
   H2O + NAD+ + Xanthine -> H+ + NADH + Urate  (cytosol)
   Genes: ERR2221113.contigs.RAST.CDS.3822 or (ERR2221113.contigs.RAST.CDS.4547 and ERR2221113.contigs.RAST.CDS.4546 and ERR2221113.contigs.RAST.CDS.4548)
   MetaNetX MNXR5348

10. Purine-Nucleoside Phosphorylase (Guanosine), EC 2.4.2.1, 2.4.2.15
   Guanosine + phosphate <-> Guanine + alpha-D-Ribose 1-phosphate  (cytosol)
   Genes: ERR2221113.contigs.RAST.CDS.724 or ERR2221113.contigs.RAST.CDS.3213
   Rhea 13236; KEGG R02147; MetaNetX MNXR103345

11. adenosine hydrolase, EC 3.2.2.8
   Adenosine + H2O -> Adenine + D-ribose  (cytosol)
   Genes: ERR2221113.contigs.RAST.CDS.4001 or ERR2221113.contigs.RAST.CDS.614
   MetaNetX MNXR68287

12. allantoinase, EC 3.5.2.5
   Allantoin + H2O -> allantoate + H+  (cytosol)
   Genes: ERR2221113.contigs.RAST.CDS.668
   MetaNetX MNXR81659

13. 5-Nucleotidase (IMP), EC 3.1.3.5, 3.1.3.99
   H2O + IMP -> Inosine + phosphate  (cytosol)
   Genes: ERR2221113.contigs.RAST.CDS.1713
   Rhea 27721; KEGG R01126; MetaNetX MNXR102030

14. ureidoglycolate dehydrogenase, EC 1.1.1.154
   NAD+ + (-)-Ureidoglycolate -> H+ + NADH + Oxalureate  (cytosol)
   Genes: ERR2221113.contigs.RAST.CDS.663
   MetaNetX MNXR5296

15. (S)-urdglyc[c]:nad[c]P+ oxidoreductase, EC 1.1.1.154
   NADP+ + (-)-Ureidoglycolate <-> H+ + NADPH + Oxalureate  (cytosol)
   Genes: ERR2221113.contigs.RAST.CDS.663
   MetaNetX MNXR6856

Genes: ERR2221113.contigs.RAST.CDS.658, ERR2221113.contigs.RAST.CDS.657, ERR2221113.contigs.RAST.CDS.1355, ERR2221113.contigs.RAST.CDS.4001, ERR2221113.contigs.RAST.CDS.614, ERR2221113.contigs.RAST.CDS.668, ERR2221113.contigs.RAST.CDS.4563, ERR2221113.contigs.RAST.CDS.1713, ERR2221113.contigs.RAST.CDS.724, ERR2221113.contigs.RAST.CDS.3213, ERR2221113.contigs.RAST.CDS.663, ERR2221113.contigs.RAST.CDS.4875, ERR2221113.contigs.RAST.CDS.3831, ERR2221113.contigs.RAST.CDS.3822, ERR2221113.contigs.RAST.CDS.4547, ERR2221113.contigs.RAST.CDS.4546, ERR2221113.contigs.RAST.CDS.4548